# Carbohydrate metabolism > plastidial glycolysis > phosphoglycerate kinase

Organism: Sorghum bicolor
Source: MapMan bin assignment (PLAZA 5.0)

Genes assigned to this bin (1):
- LOC8077052 (phosphoglycerate kinase, chloroplastic)

Identifier: 3.12.5
Parent bin: Carbohydrate metabolism > plastidial glycolysis
